A KEGG organism pathway
Organism: Haliotis asinina (tropical abalone) (Eukaryotes > Animals > other Protostomes > Mollusks)
The steps and any description are KEGG's general ones. This genome's genes are matched to them by orthology.
Only part of this genome's gene assignments is listed here.

[Reaction sequence 1 (genes listed for only part of it)]
1) UDP-glucose <=> UDP-glucuronate. UDP-glucose + H2O + 2 NAD+ <=> UDP-glucuronate + 2 NADH + 2 H+ (R00286, EC 1.1.1.22). Catalysed by UDPglucose 6-dehydrogenase: 137273847.
2) UDP-glucuronate <=> beta-D-Glucuronoside. UDP-glucuronate + ROH <=> UDP + beta-D-Glucuronoside (R01383, EC 2.4.1.17). Catalysed by glucuronosyltransferase: 137257516, 137257525, 137258558, 137275504, 137277785, 137282896, 137285488, 137285514, 137285540, 137285556, 137285572, 137294772, 137294773, 137299079.
3) beta-D-Glucuronoside => D-Glucuronate. H2O + beta-D-Glucuronoside <=> D-Glucuronate + Alcohol (R01478, EC 3.2.1.31). Catalysed by beta-glucuronidase: 137256340, 137284582.
4) D-Glucuronate <=> L-Gulonate. Reaction R01481.
5) L-Gulonate <=> 3-Dehydro-L-gulonate. Reaction R02640.
6) 3-Dehydro-L-gulonate <=> L-Xylulose. Reaction R01905.
7) L-Xylulose <=> Xylitol. Xylitol + NADP+ <=> L-Xylulose + NADPH + H+ (R01904, EC 1.1.1.10). Catalysed by L-xylulose reductase: 137283355.
8) Xylitol <=> D-Xylulose. Reaction R01896.
9) D-Xylulose <=> D-Xylulose 5-phosphate. ATP + D-Xylulose <=> ADP + D-Xylulose 5-phosphate (R01639, EC 2.7.1.17). Catalysed by xylulokinase: 137278245.

[Further reactions]
D-Glucose 1-phosphate => UDP-glucose. UTP + D-Glucose 1-phosphate <=> Diphosphate + UDP-glucose (R00289, EC 2.7.7.9). Catalysed by UTP--glucose-1-phosphate uridylyltransferase: 137293416.
Xylitol <=> D-Xylose. Xylitol + NADP+ <=> D-Xylose + NADPH + H+ (R01431, EC 1.1.1.21). Catalysed by aldehyde reductase: 137265483.
D-Xylose <=> D-Xylulose (R01432, EC 5.3.1.5). Catalysed by xylose isomerase: 137292191.
D-Ribulose 5-phosphate <=> D-Xylulose 5-phosphate (R01529, EC 5.1.3.1). Catalysed by ribulose-phosphate 3-epimerase: 137298358.
D-Ribulose <=> D-Ribulose 5-phosphate. ATP + D-Ribulose <=> ADP + D-Ribulose 5-phosphate (R01526, EC 2.7.1.47). Catalysed by D-ribulokinase: 137291877.
L-Arabitol <=> L-Arabinose. L-Arabitol + NAD+ <=> L-Arabinose + NADH + H+ (R01758, EC 1.1.1.21). Catalysed by aldehyde reductase: 137265483.
L-Arabitol <=> L-Arabinose. L-Arabitol + NADP+ <=> L-Arabinose + NADPH + H+ (R01759, EC 1.1.1.21). Catalysed by aldehyde reductase: 137265483.
D-Ribitol 5-phosphate <=> CDP-ribitol. CTP + D-Ribitol 5-phosphate <=> Diphosphate + CDP-ribitol (R02921, EC 2.7.7.40). Catalysed by D-ribitol-5-phosphate cytidylyltransferase: 137298023.

Name of this pathway: Pentose and glucuronate interconversions - Haliotis asinina (tropical abalone)
KEGG pathway hasi00040
Class: Metabolism > Carbohydrate metabolism
